Pentose and glucuronate interconversions - Xylophilus rhododendri
KEGG pathway xyk00040
Organism: Xylophilus rhododendri (Prokaryotes > Bacteria > Betaproteobacteria > Xylophilus)
Derived from the reference map by orthology, which does not show that the pathway is active here.
Class: Metabolism > Carbohydrate metabolism

[Reactions]
- UDP-glucose <=> UDP-glucuronate. UDP-glucose + H2O + 2 NAD+ <=> UDP-glucuronate + 2 NADH + 2 H+ (R00286, EC 1.1.1.22). Catalysed by UDPglucose 6-dehydrogenase: GT347_19495.
- D-Glucose 1-phosphate => UDP-glucose. UTP + D-Glucose 1-phosphate <=> Diphosphate + UDP-glucose (R00289, EC 2.7.7.9). Catalysed by UTP--glucose-1-phosphate uridylyltransferase: galU (GT347_20445).
- D-Mannonate <=> 2-Dehydro-3-deoxy-D-gluconate. D-Mannonate <=> 2-Dehydro-3-deoxy-D-gluconate + H2O (R05606, EC 4.2.1.8). Catalysed by mannonate dehydratase: GT347_07185.
- D-Xylonate <=> 2-Dehydro-3-deoxy-D-xylonate. D-Xylonate <=> 2-Dehydro-3-deoxy-D-xylonate + H2O (R02429, EC 4.2.1.82). Catalysed by xylonate dehydratase: GT347_22435.
- 2,5-Dioxopentanoate => 2-Oxoglutarate. 2,5-Dioxopentanoate + NAD+ + H2O <=> 2-Oxoglutarate + NADH + H+ (R11768, EC 1.2.1.-). Catalysed by alpha-ketoglutaric semialdehyde dehydrogenase: GT347_11670, GT347_22820.
- D-Ribulose 5-phosphate <=> D-Xylulose 5-phosphate (R01529, EC 5.1.3.1). Catalysed by ribulose-phosphate 3-epimerase: GT347_11950.
- D-Ribulose 1-phosphate <=> Glycerone phosphate + Glycolaldehyde (R12696, EC 4.1.2.17). Catalysed by L-fuculose-phosphate aldolase: GT347_15335.
